EMBL GEMs Hydrogenophaga intermedia S1: Oxidative Phosphorylation
Organism: Hydrogenophaga intermedia S1
33 reactions and 47 genes.
The model file names no subsystems; reactions are grouped by the subsystem or pathway that their identifiers have in BiGG, VMH, KEGG or MetaCyc, so a group may be only a fragment of its pathway.

1. Calcium transport via ABC system (CA2abc), EC 3.6.3.8
   ATP [cytosol] + H2O [cytosol] + Calcium [extracellular space] => ADP [cytosol] + Calcium [cytosol] + H+ [cytosol] + Phosphate [cytosol]
   Genes: WP_009517332.1

2. Cytochrome oxidase bd (ubiquinol-8: 2 protons) (periplasm) (CYTBDpp)
   2 H+ [cytosol] + 0.5 O2 [cytosol] + Ubiquinol-8 [cytosol] => H2O [cytosol] + Ubiquinone-8 [cytosol] + 2 H+ [periplasm]
   Genes: WP_009517916.1 and WP_009517917.1

3. Formate dehydrogenase (quinone-8: 2 protons) (FDH2), EC 1.2.2.1
   Formate [cytosol] + 3 H+ [cytosol] + Ubiquinone-8 [cytosol] => CO2 [cytosol] + Ubiquinol-8 [cytosol] + 2 H+ [extracellular space]
   Genes: WP_009517812.1 and WP_009519117.1 and WP_081921870.1

4. Formate dehydrogenase (quinone-8) (periplasm) (FDH4pp)
   2 H+ [cytosol] + Ubiquinone-8 [cytosol] + Formate [periplasm] => Ubiquinol-8 [cytosol] + CO2 [periplasm] + H+ [periplasm]
   Genes: (WP_009517812.1 and WP_081921870.1) or (WP_009517812.1 and WP_009519117.1 and WP_081921870.1)

5. Formate dehydrogenase (quinone-8) (periplasm) (FDH4pp_1), EC 1.2.2.1
   2 H+ [cytosol] + Ubiquinone-8 [cytosol] + Formate [periplasm] => CO2 [cytosol] + Ubiquinol-8 [cytosol] + H+ [periplasm]
   Genes: WP_009517812.1 and WP_009519117.1 and WP_081921870.1

6. Glucose dehydrogenase (ubiquinone-8 as acceptor) (periplasm) (GLCDpp)
   Ubiquinone-8 [cytosol] + D-Glucose [periplasm] + H2O [periplasm] => Ubiquinol-8 [cytosol] + D-Gluconate [periplasm] + H+ [periplasm]
   Genes: WP_009515364.1 or WP_009516926.1

7. L-Lactate dehydrogenase (ubiquinone) (L_LACD2), EC 1.1.2.3
   L-Lactate + Ubiquinone-8 => Pyruvate + Ubiquinol-8  (cytosol)
   Genes: WP_009517408.1

8. NADH dehydrogenase (ubiquinone-8 ) (NADH5)
   H+ + Nicotinamide adenine dinucleotide - reduced + Ubiquinone-8 => Nicotinamide adenine dinucleotide + Ubiquinol-8  (cytosol)
   Genes: WP_009517944.1 or WP_009519440.1

9. NADPH Quinone Reductase (Ubiquinone-8) (NADPHQR2)
   H+ + Nicotinamide adenine dinucleotide phosphate - reduced + Ubiquinone-8 => Nicotinamide adenine dinucleotide phosphate + Ubiquinol-8  (cytosol)
   Genes: WP_009516813.1 or WP_009520567.1

10. NAD transhydrogenase (NADTRHD), EC 1.6.1.3
   Nicotinamide adenine dinucleotide + Nicotinamide adenine dinucleotide phosphate - reduced => Nicotinamide adenine dinucleotide - reduced + Nicotinamide adenine dinucleotide phosphate  (cytosol)
   Genes: (WP_009516295.1 and WP_009516297.1) or (WP_009516295.1 and WP_035623036.1)

11. Nitrate reductase (Ubiquinol-8) (NO3R1)
   2 H+ [cytosol] + Nitrate [cytosol] + Ubiquinol-8 [cytosol] => H2O [cytosol] + Nitrite [cytosol] + Ubiquinone-8 [cytosol] + 2 H+ [extracellular space]
   Genes: WP_009520392.1 and WP_009520393.1 and WP_009520394.1 and WP_009520396.1

12. Nitrite Reductase (NADH) (NTRIR2x), EC 1.7.1.4
   5 H+ + 3 Nicotinamide adenine dinucleotide - reduced + Nitrite => 2 H2O + 3 Nicotinamide adenine dinucleotide + Ammonium  (cytosol)
   Genes: WP_009520178.1 and WP_009520179.1

13. Nitrate reductase (Ubiquinol-8) (periplasm) (NO3R1pp)
   2 H+ [cytosol] + Nitrate [cytosol] + Ubiquinol-8 [cytosol] => H2O [cytosol] + Nitrite [cytosol] + Ubiquinone-8 [cytosol] + 2 H+ [periplasm]
   Genes: WP_009520392.1 and WP_009520393.1 and WP_009520394.1 and WP_009520396.1

14. QRr
   H+ + Nicotinamide adenine dinucleotide phosphate - reduced + Ubiquinone => Nicotinamide adenine dinucleotide phosphate + Ubiquinol  (cytosol)
   Genes: WP_009520164.1

15. NAD(P) transhydrogenase (THD2), EC 1.6.1.1
   Nicotinamide adenine dinucleotide - reduced [cytosol] + Nicotinamide adenine dinucleotide phosphate [cytosol] + 2 H+ [extracellular space] => 2 H+ [cytosol] + Nicotinamide adenine dinucleotide [cytosol] + Nicotinamide adenine dinucleotide phosphate - reduced [cytosol]
   Genes: WP_009516295.1 and WP_035623036.1

16. NAD(P) transhydrogenase (periplasm) (THD2pp), EC 1.6.1.1
   Nicotinamide adenine dinucleotide - reduced [cytosol] + Nicotinamide adenine dinucleotide phosphate [cytosol] + 2 H+ [periplasm] => 2 H+ [cytosol] + Nicotinamide adenine dinucleotide [cytosol] + Nicotinamide adenine dinucleotide phosphate - reduced [cytosol]
   Genes: (WP_009516295.1 and WP_009516297.1) or (WP_009516295.1 and WP_035623036.1)

17. Thioredoxin reductase (NADPH) (TRDR), EC 1.8.1.9
   H+ + Nicotinamide adenine dinucleotide phosphate - reduced + Oxidized thioredoxin => Nicotinamide adenine dinucleotide phosphate + Reduced thioredoxin  (cytosol)
   Genes: WP_009516709.1 or WP_009516829.1 or WP_009517291.1 or WP_009519169.1 or WP_009519613.1 or WP_009520366.1 or (WP_009516829.1 and WP_009517103.1) or (WP_009516829.1 and WP_009519613.1)

18. Crotonobetainyl-CoA: carnitine CoA transferase (CRNCBCT), EC 2.8.3.21
   L-Carnitine + Crotonobetainyl-CoA <=> L-Carnitinyl-CoA + Crotonobetaine  (cytosol)
   Genes: WP_009517314.1 or WP_009519865.1

19. Carnityl-CoA dehydratse (CRNCDH), EC 4.2.1.149
   L-Carnitinyl-CoA <=> Crotonobetainyl-CoA + H2O  (cytosol)
   Genes: WP_009517872.1 or WP_009519041.1 or WP_009519124.1

20. CYO1a
   2 H+ [cytosol] + 2 Ferricytochrome c [cytosol] + Ubiquinol [cytosol] => 2 H+ [extracellular space] + 2 Ferrocytochrome c C42H53FeN8O6S2 [cytosol] + Ubiquinone [cytosol]

21. CYO1b
   0.5 O2 + 2 Ferrocytochrome c C42H53FeN8O6S2 => H2O + 2 Ferricytochrome c  (cytosol)
   Genes: (WP_009517369.1 and WP_009517370.1 and WP_009517372.1 and WP_009517374.1) or (WP_009517508.1 and WP_009517510.1 and WP_009517511.1 and WP_009517512.1)

22. CYO1 KT (CYO1_KT)
   2 H+ [cytosol] + Ubiquinol-8 [cytosol] + 2 Ferricytochrome c [cytosol] => Ubiquinone-8 [cytosol] + 2 H+ [periplasm] + 2 Ferrocytochrome c C42H53FeN8O6S2 [cytosol]
   Genes: WP_009516491.1 and WP_009516492.1 and WP_009516493.1

23. Formate Dehydrogenase (menaquinone-8: 2 protons) (FDH3), EC 1.2.2.1
   Formate [cytosol] + 3 H+ [cytosol] + Menaquinone 8 [cytosol] => CO2 [cytosol] + Menaquinol 8 [cytosol] + 2 H+ [extracellular space]
   Genes: WP_009517812.1 and WP_009519117.1 and WP_081921870.1

24. Nitrate reductase (Menaquinol-8) (NO3R2)
   2 H+ [cytosol] + Menaquinol 8 [cytosol] + Nitrate [cytosol] => H2O [cytosol] + Menaquinone 8 [cytosol] + Nitrite [cytosol] + 2 H+ [extracellular space]
   Genes: WP_009520392.1 and WP_009520393.1 and WP_009520394.1 and WP_009520396.1

25. Formate Dehydrogenase (menaquinone-8) (periplasm) (FDH5pp)
   2 H+ [cytosol] + Menaquinone 8 [cytosol] + Formate [periplasm] => Menaquinol 8 [cytosol] + CO2 [periplasm] + H+ [periplasm]
   Genes: WP_009517812.1 and WP_009519117.1 and WP_081921870.1

26. Nitrate reductase (Menaquinol-8) (periplasm) (NO3R2pp)
   2 H+ [cytosol] + Menaquinol 8 [cytosol] + Nitrate [cytosol] => H2O [cytosol] + Menaquinone 8 [cytosol] + Nitrite [cytosol] + 2 H+ [periplasm]
   Genes: WP_009520392.1 and WP_009520393.1 and WP_009520394.1 and WP_009520396.1

27. Formate Dehydrogenase (menaquinone-8) (periplasm) (FDH5pp_1), EC 1.2.2.1
   2 H+ [cytosol] + Menaquinone 8 [cytosol] + Formate [periplasm] => CO2 [cytosol] + Menaquinol 8 [cytosol] + H+ [periplasm]
   Genes: WP_009517812.1 and WP_009519117.1 and WP_081921870.1

28. L-Lactate dehydrogenase (menaquinone) (L_LACD3), EC 1.1.2.3
   L-Lactate + Menaquinone 8 => Menaquinol 8 + Pyruvate  (cytosol)
   Genes: WP_009517408.1

29. NADH dehydrogenase (menaquinone-8 & 0 protons) (NADH10)
   H+ + Menaquinone 8 + Nicotinamide adenine dinucleotide - reduced => Menaquinol 8 + Nicotinamide adenine dinucleotide  (cytosol)
   Genes: WP_009518964.1 or WP_009519440.1

30. NADPH Quinone Reductase (Menaquinone-8) (NADPHQR3)
   H+ + Menaquinone 8 + Nicotinamide adenine dinucleotide phosphate - reduced => Menaquinol 8 + Nicotinamide adenine dinucleotide phosphate  (cytosol)
   Genes: WP_009518964.1 or WP_009520567.1

31. NADH dehydrogenase (demethylmenaquinone-8 & 0 protons) (NADH9)
   2-Demethylmenaquinone 8 + H+ + Nicotinamide adenine dinucleotide - reduced => 2-Demethylmenaquinol 8 + Nicotinamide adenine dinucleotide  (cytosol)
   Genes: WP_009519440.1

32. Trimethylamine N-oxide reductase (demethylmenaquinol 8) (TMAOR2e)
   2-Demethylmenaquinol 8 [cytosol] + H+ [extracellular space] + Trimethylamine N-oxide [extracellular space] => 2-Demethylmenaquinone 8 [cytosol] + H2O [extracellular space] + Trimethylamine [extracellular space]

33. NADPH Quinone Reductase (2-Demethylmenaquinone-8) (NADPHQR4)
   2-Demethylmenaquinone 8 + H+ + Nicotinamide adenine dinucleotide phosphate - reduced => 2-Demethylmenaquinol 8 + Nicotinamide adenine dinucleotide phosphate  (cytosol)
   Genes: WP_009520567.1

Genes: WP_009517332.1, WP_009517314.1, WP_009519865.1, WP_009517872.1, WP_009519041.1, WP_009519124.1, WP_009517369.1, WP_009517370.1, WP_009517372.1, WP_009517374.1, WP_009517508.1, WP_009517510.1, WP_009517511.1, WP_009517512.1, WP_009516491.1, WP_009516492.1, WP_009516493.1, WP_009517916.1, WP_009517917.1, WP_009517812.1, WP_009519117.1, WP_081921870.1, WP_009515364.1, WP_009516926.1, WP_009517408.1, WP_009518964.1, WP_009519440.1, WP_009517944.1, WP_009516813.1, WP_009520567.1, WP_009516295.1, WP_009516297.1, WP_035623036.1, WP_009520392.1, WP_009520393.1, WP_009520394.1, WP_009520396.1, WP_009520178.1, WP_009520179.1, WP_009520164.1, WP_009516709.1, WP_009516829.1, WP_009517291.1, WP_009519169.1, WP_009519613.1, WP_009520366.1, WP_009517103.1